One subsystem of EMBL GEMs Flavobacterium terrae DSM 18829, a genome-scale metabolic model of Flavobacterium terrae DSM 18829: 16 reactions and 7 genes.
The model file names no subsystems; reactions are grouped by the subsystem or pathway that their identifiers have in BiGG, VMH, KEGG or MetaCyc, so a group may be only a fragment of its pathway.

- L-Lysine + O2 → CO2 + H+ + H2O + 5-Aminopentanamide in the cytosol. Lysine oxygenase (EC 1.13.12.2), encoded by WP_073311518.1.
- H2O + 5-Aminopentanamide → 5-Aminopentanoate + Ammonia in the cytosol. APENTAMAH (EC 3.5.1.30), no gene assigned.
- 2-Oxoglutarate + 5-Aminopentanoate ⇌ L-Glutamate + 5-Oxopentanoate in the cytosol. 5-aminopentanoate:2-oxoglutarate aminotransferase (EC 2.6.1.48), no gene assigned.
- L-Glutamate + 2 Oxoadipate ⇌ 2-Oxoglutarate + L 2 Aminoadipate in the cytosol. 2 aminoadipate transaminase (EC 2.6.1.39), no gene assigned.
- H2O + NAD+ + 5-Oxopentanoate → 2 H+ + NADH + Glutarate in the cytosol. Glutarate-semialdehyde:NAD+ oxidoreductase (EC 1.2.1.20), encoded by WP_073307553.1.
- ATP + CoA + Glutarate → ADP + Phosphate + Glutaryl-CoA in the cytosol. Glutaryl-CoA synthetase (EC 6.2.1.6), encoded by WP_073310473.1.
- FAD + H+ + Glutaryl-CoA → Crotonoyl-CoA + CO2 + FADH2 in the cytosol. Glutaryl-CoA dehydrogenase (citosol) (EC 1.3.99.7), encoded by WP_073307636.1.
- L-Lysine ⇌ D-Lysine in the cytosol. Lysine racemase (EC 5.1.1.9), no gene assigned.
- Pyruvate + D-Lysine ⇌ D-Alanine + 6-Amino-2-oxohexanoate in the cytosol. D Lysinepyruvate aminotransferase, no gene assigned.
- 6-Amino-2-oxohexanoate ⇌ H2O + Delta1-Piperideine-2-carboxylate in the cytosol. PPD2CSPp spontaneous cyclization reaction, no gene assigned.
- H+ + NADPH + Delta1-Piperideine-2-carboxylate → NADP+ + L-Pipecolate in the cytosol. L PipecolateNADP 2 oxidoreductase (EC 1.5.1.21), no gene assigned.
- O2 + L-Pipecolate → H+ + Hydrogen peroxide + 2,3,4,5-Tetrahydropyridine-2-carboxylate in the cytosol. L Pipecolateoxygen 1 6 oxidoreductase (EC 1.5.3.7), no gene assigned.
- H+ + H2O + 2,3,4,5-Tetrahydropyridine-2-carboxylate ⇌ L 2 Aminoadipate 6 semialdehyde in the cytosol. AAPSAS (EC 1.2.1.31, 1.4.1.18), no gene assigned.
- H2O + NAD+ + L 2 Aminoadipate 6 semialdehyde → 2 H+ + NADH + L 2 Aminoadipate in the cytosol. L-aminoadipate-semialdehyde dehydrogenase (NADH) (EC 1.2.1.31), encoded by WP_073308300.1.
- H+ + 2 Oxoadipate + Lipoamide → CO2 + S-Glutaryldihydrolipoamide in the cytosol. 2 Oxoadipatelipoamde 2 oxidoreductase decarboxylating and acceptor succinylating (EC 1.2.4.2), encoded by WP_073307683.1.
- CoA + S-Glutaryldihydrolipoamide → Dihydrolipoamide + Glutaryl-CoA in the cytosol. Glutaryl CoAdihydrolipoamide S succinyltransferase (EC 2.3.1.61), encoded by WP_073307681.1.

Subsystem: Lysine metabolism